Organism: Cohnella endophytica. Proteins placed by automatic annotation (unreviewed entries).

Member: enoyl-[acyl-carrier-protein] reductase (NADH) (EC 1.3.1.9); trans-2-enoyl-CoA reductase (NAD(+)) (EC 1.3.1.44). Genes: fabV (D7Z26_22665, A0A494XAZ9)
  a 2,3-saturated acyl-[ACP] + NAD(+) = a (2E)-enoyl-[ACP] + NADH + H(+) [RHEA:10240]
  a 2,3-saturated acyl-CoA + NAD(+) = a (2E)-enoyl-CoA + NADH + H(+) [RHEA:18177]
Member: beta-ketoacyl-[acyl-carrier-protein] synthase III (EC 2.3.1.180). Genes: fabH (D7Z26_06250, A0A494Y0F3)
  malonyl-[ACP] + acetyl-CoA + H(+) = 3-oxobutanoyl-[ACP] + CO2 + CoA [RHEA:12080]
Member: beta-ketoacyl-[acyl-carrier-protein] synthase III (EC 2.3.1.180); branched-chain beta-ketoacyl-[acyl-carrier-protein] synthase (EC 2.3.1.300). Genes: fabH (D7Z26_09490, A0A494XXX6)
  malonyl-[ACP] + acetyl-CoA + H(+) = 3-oxobutanoyl-[ACP] + CO2 + CoA [RHEA:12080]
  2-methylpropanoyl-CoA + malonyl-[ACP] + H(+) = 4-methyl-3-oxopentanoyl-[ACP] + CO2 + CoA [RHEA:42268]
  3-methylbutanoyl-CoA + malonyl-[ACP] + H(+) = 5-methyl-3-oxohexanoyl-[ACP] + CO2 + CoA [RHEA:42272]
  (2S)-2-methylbutanoyl-CoA + malonyl-[ACP] + H(+) = (4S)-4-methyl-3-oxohexanoyl-[ACP] + CO2 + CoA [RHEA:42276]
Member: 3-oxoacyl-[acyl-carrier-protein] reductase (EC 1.1.1.100). Genes: fabG (D7Z26_09500, A0A494Y504)
  a (3R)-hydroxyacyl-[ACP] + NADP(+) = a 3-oxoacyl-[ACP] + NADPH + H(+) [RHEA:17397]
Member: beta-ketoacyl-[acyl-carrier-protein] synthase I (EC 2.3.1.41); beta-ketoacyl-[acyl-carrier-protein] synthase II (EC 2.3.1.179). Genes: fabF (D7Z26_22485, A0A494XAX5), fabF (D7Z26_09510, A0A494XXX3), fabF (D7Z26_01510, A0A494Y6X0)
  a fatty acyl-[ACP] + malonyl-[ACP] + H(+) = a 3-oxoacyl-[ACP] + holo-[ACP] + CO2 [RHEA:22836]
  (9Z)-hexadecenoyl-[ACP] + malonyl-[ACP] + H(+) = 3-oxo-(11Z)-octadecenoyl-[ACP] + holo-[ACP] + CO2 [RHEA:55040]
Other members. Genes: acpP (D7Z26_13800, A0A494XX76), accB (D7Z26_04080, A0A494Y534), acpP (D7Z26_09505, A0A494Y535)

Pathway: fatty acid biosynthesis (lipid metabolism) in Cohnella endophytica.
